Riboflavin biosynthesis in Pectobacterium parmentieri

Class: Cofactor biosynthesis. Proteins placed by automatic annotation (unreviewed entries).

Sub-pathway: 2-hydroxy-3-oxobutyl phosphate from D-ribulose 5-phosphate
Step 1 of 1: 3,4-dihydroxy-2-butanone-4-phosphate synthase (EC 4.1.99.12). Genes: ribB (W5S_0911, A0A0H3HZZ9)
  D-ribulose 5-phosphate = (2S)-2-hydroxy-3-oxobutyl phosphate + formate + H(+) [RHEA:18457]

Sub-pathway: 5-amino-6-(D-ribitylamino)uracil from GTP
Step 1 of 4: GTP cyclohydrolase II (EC 3.5.4.25). Genes: ribA (W5S_2624, A0A0H3I9U9)
  GTP + 4 H2O = 2,5-diamino-6-hydroxy-4-(5-phosphoribosylamino)-pyrimidine + formate + 2 phosphate + 3 H(+) [RHEA:23704]
Step 2 of 4: diaminohydroxyphosphoribosylaminopyrimidine deaminase (EC 3.5.4.26); 5-amino-6-(5-phosphoribosylamino)uracil reductase (EC 1.1.1.193). Genes: W5S_3282 (A0A0H3I827)
  2,5-diamino-6-hydroxy-4-(5-phosphoribosylamino)-pyrimidine + H2O + H(+) = 5-amino-6-(5-phospho-D-ribosylamino)uracil + NH4(+) [RHEA:21868]
  5-amino-6-(5-phospho-D-ribitylamino)uracil + NADP(+) = 5-amino-6-(5-phospho-D-ribosylamino)uracil + NADPH + H(+) [RHEA:17845]

Sub-pathway: riboflavin from 2-hydroxy-3-oxobutyl phosphate and 5-amino-6-(D-ribitylamino)uracil
Step 1 of 2: 6,7-dimethyl-8-ribityllumazine synthase (EC 2.5.1.78). Genes: ribH (W5S_3281, A0A0H3I903)
  (2S)-2-hydroxy-3-oxobutyl phosphate + 5-amino-6-(D-ribitylamino)uracil = 6,7-dimethyl-8-(1-D-ribityl)lumazine + phosphate + 2 H2O + H(+) [RHEA:26152]
Step 2 of 2: riboflavin synthase (EC 2.5.1.9). Genes: W5S_2645 (A0A0H3I3V8)
  2 6,7-dimethyl-8-(1-D-ribityl)lumazine + H(+) = 5-amino-6-(D-ribitylamino)uracil + riboflavin [RHEA:20772]
